RNA biosynthesis > transcriptional regulation > C2C2 transcription factor superfamily > transcription factor (BBX-CO)
Physcomitrium patens, MapMan bin assignment (MapMan store resource 542)

Identifier: 15.5.1.2
Parent bin: RNA biosynthesis > transcriptional regulation > C2C2 transcription factor superfamily

Genes assigned to this bin (17):
pp3c11_6370v3.1 pp3c12_21300v3.1 pp3c14_11960v3.1 pp3c17_6790v3.1 pp3c18_13350v3.1 pp3c19_2450v3.1 pp3c1_950v3.1 pp3c22_5440v3.1 pp3c2_31580v3.1 pp3c2_35540v3.1 pp3c3_35020v3.1 pp3c4_7080v3.1 pp3c5_12180v3.1 pp3c6_14410v3.1 pp3c7_23900v3.1 pp3c7_25600v3.1 pp3c8_1870v3.1
